AMP biosynthesis via de novo pathway in Solilutibacter pythonis

Class: Purine metabolism. Proteins placed by automatic annotation (unreviewed entries).

Sub-pathway: AMP from IMP
Step 1 of 2: adenylosuccinate synthase (EC 6.3.4.4). Genes: purA (EBB59_02475, A0A3M2I2I6)
  IMP + L-aspartate + GTP = N(6)-(1,2-dicarboxyethyl)-AMP + GDP + phosphate + 2 H(+) [RHEA:15753]
Step 2 of 2: adenylosuccinate lyase (EC 4.3.2.2). Genes: EBB59_01085 (A0A3M2I9E2)
  (2S)-2-[5-amino-1-(5-phospho-beta-D-ribosyl)imidazole-4-carboxamido]succinate = 5-amino-1-(5-phospho-beta-D-ribosyl)imidazole-4-carboxamide + fumarate [RHEA:23920]
  N(6)-(1,2-dicarboxyethyl)-AMP = fumarate + AMP [RHEA:16853]
